Organism: Mycobacterium timonense. Proteins placed by automatic annotation (unreviewed entries).

Member: glucose-1-phosphate adenylyltransferase (EC 2.7.7.27). Genes: glgC (MTIM_07420, A0A7I9Z1X0)
  alpha-D-glucose 1-phosphate + ATP + H(+) = ADP-alpha-D-glucose + diphosphate [RHEA:12120]
Member: maltokinase (EC 2.7.1.175). Genes: mak (MTIM_42960, A0A7I9ZCS2)
  D-maltose + ATP = alpha-maltose 1-phosphate + ADP + H(+) [RHEA:31915]
Member: starch synthase (maltosyl-transferring) (EC 2.4.99.16). Genes: glgE (MTIM_08610, A0A7I9Z2A5)
  alpha-maltose 1-phosphate + [(1->4)-alpha-D-glucosyl](n) = [(1->4)-alpha-D-glucosyl](n+2) + phosphate [RHEA:42692]
Other members. Genes: glgB (MTIM_08600, A0A7I9Z210)

Pathway: glycogen biosynthesis (glycan biosynthesis) in Mycobacterium timonense.
